FMN biosynthesis in Heliocybe sulcata

Class: Cofactor biosynthesis. Proteins placed by automatic annotation (unreviewed entries).

Other members. Genes: OE88DRAFT_1673287 (A0A5C3NFF5)
